# Fatty acid elongation - Prunus dulcis (almond)
KEGG pathway pdul00062
Organism: Prunus dulcis (almond) (Eukaryotes > Plants > Eudicots > Rose family)
Genes are placed on KEGG's reference pathway by orthology. The organism may not use every step.
Only part of this genome's gene assignments is listed here.
Class: Metabolism > Lipid metabolism

[Reactions]
- trans-2,3-Dehydroacyl-CoA => Acyl-CoA. Acyl-CoA + NADP+ <=> trans-2,3-Dehydroacyl-CoA + NADPH + H+ (R07162, EC 1.3.1.38). Catalysed by mitochondrial enoyl-[acyl-carrier protein] reductase / trans-2-enoyl-CoA reductase: 117630107.
- trans-Hex-2-enoyl-CoA => Hexanoyl-CoA. trans-Hex-2-enoyl-CoA + NADPH + H+ <=> Hexanoyl-CoA + NADP+ (R06985, EC 1.3.1.38). Catalysed by mitochondrial enoyl-[acyl-carrier protein] reductase / trans-2-enoyl-CoA reductase: 117630107.
- trans-Oct-2-enoyl-CoA => Octanoyl-CoA. Octanoyl-CoA + NADP+ <=> trans-Oct-2-enoyl-CoA + NADPH + H+ (R03776, EC 1.3.1.38). Catalysed by mitochondrial enoyl-[acyl-carrier protein] reductase / trans-2-enoyl-CoA reductase: 117630107.
- trans-Dec-2-enoyl-CoA => Decanoyl-CoA. Decanoyl-CoA + NADP+ <=> trans-Dec-2-enoyl-CoA + NADPH + H+ (R04753, EC 1.3.1.38). Catalysed by mitochondrial enoyl-[acyl-carrier protein] reductase / trans-2-enoyl-CoA reductase: 117630107.
- 2-trans-Dodecenoyl-CoA => Lauroyl-CoA. Lauroyl-CoA + NADP+ <=> 2-trans-Dodecenoyl-CoA + NADPH + H+ (R03856, EC 1.3.1.38). Catalysed by mitochondrial enoyl-[acyl-carrier protein] reductase / trans-2-enoyl-CoA reductase: 117630107.
- trans-Tetradec-2-enoyl-CoA => Tetradecanoyl-CoA. Tetradecanoyl-CoA + NADP+ <=> trans-Tetradec-2-enoyl-CoA + NADPH + H+ (R03989, EC 1.3.1.38). Catalysed by mitochondrial enoyl-[acyl-carrier protein] reductase / trans-2-enoyl-CoA reductase: 117630107.
- trans-Hexadec-2-enoyl-CoA => Palmitoyl-CoA. Palmitoyl-CoA + NADP+ <=> trans-Hexadec-2-enoyl-CoA + NADPH + H+ (R01278, EC 1.3.1.38). Catalysed by mitochondrial enoyl-[acyl-carrier protein] reductase / trans-2-enoyl-CoA reductase: 117630107.
- Palmitoyl-CoA => Hexadecanoic acid. Palmitoyl-CoA + H2O <=> CoA + Hexadecanoic acid (R01274, EC 3.1.2.2, 3.1.2.22). Catalysed by acyl-coenzyme A thioesterase 1/2/4: 117619726; palmitoyl-protein thioesterase: 117619120, 117627683.
- Malonyl-CoA + Very-long-chain acyl-CoA => Very-long-chain 3-oxoacyl-CoA. Very-long-chain acyl-CoA + Malonyl-CoA <=> Very-long-chain 3-oxoacyl-CoA + CO2 + CoA (R10825, EC 2.3.1.199). Catalysed by 3-ketoacyl-CoA synthase: 117613258, 117613536, 117614520, 117616479, 117617629, 117617630, 117617631, 117617865, 117617866, 117619754, 117620016, 117630875, 117631905, 117635008, 117636423, 117637098, 117637965, 117638265, 117638358, 117638434, 117638620.
- Very-long-chain 3-oxoacyl-CoA => Very-long-chain (3R)-3-hydroxyacyl-CoA. Very-long-chain (3R)-3-hydroxyacyl-CoA + NADP+ <=> Very-long-chain 3-oxoacyl-CoA + NADPH + H+ (R10826, EC 1.1.1.330). Catalysed by 17beta-estradiol 17-dehydrogenase / very-long-chain 3-oxoacyl-CoA reductase: 117614526, 117614616, 117614617, 117614994.
- Very-long-chain (3R)-3-hydroxyacyl-CoA => Very-long-chain trans-2,3-dehydroacyl-CoA. Very-long-chain (3R)-3-hydroxyacyl-CoA <=> Very-long-chain trans-2,3-dehydroacyl-CoA + H2O (R10827, EC 4.2.1.134). Catalysed by very-long-chain (3R)-3-hydroxyacyl-CoA dehydratase: 117630823, 117631169.
- Very-long-chain trans-2,3-dehydroacyl-CoA => Long-chain acyl-CoA. Very-long-chain acyl-CoA + NADP+ <=> Very-long-chain trans-2,3-dehydroacyl-CoA + NADPH + H+ (R10828, EC 1.3.1.93). Catalysed by very-long-chain enoyl-CoA reductase: 117617726.
- Long-chain acyl-CoA => Long-chain fatty acid. Long-chain acyl-CoA + H2O <=> Long-chain fatty acid + CoA (R09450, EC 3.1.2.2). Catalysed by acyl-coenzyme A thioesterase 1/2/4: 117619726.

[Modules complete in this genome]
- Fatty acid elongation in endoplasmic reticulum (M00415)
